# Amino acid metabolism > degradation > branched-chain amino acid > branched-chain alpha-keto acid dehydrogenase complex > lipoamide acyltransferase component E2

Organism: Coffea canephora
Source: MapMan bin assignment (PLAZA 5.0)

Genes assigned to this bin (1):
- Cc03_g01610

Identifier: 4.2.7.2.2
Parent bin: Amino acid metabolism > degradation > branched-chain amino acid > branched-chain alpha-keto acid dehydrogenase complex
